N-acetylneuraminate degradation in Zosterops borbonicus

Class: Amino-sugar metabolism. Proteins placed by automatic annotation (unreviewed entries).

Sub-pathway: D-fructose 6-phosphate from N-acetylneuraminate
Step 4 of 5: N-acetylglucosamine-6-phosphate deacetylase (EC 3.5.1.25). Genes: HGM15179_012642 (A0A8K1GAU9)
  N-acetyl-D-glucosamine 6-phosphate + H2O = D-glucosamine 6-phosphate + acetate [RHEA:22936]
